Folate biosynthesis - Gordonia abscondita MP11Mi
KEGG pathway gabs00790
Organism: Gordonia abscondita MP11Mi
Genes are placed on KEGG's reference pathway by orthology. The organism may not use every step.
Only part of this genome's gene assignments is listed here.
Class: Metabolism > Metabolism of cofactors and vitamins

Reactions:
- 6-(Hydroxymethyl)-7,8-dihydropterin => Dihydropteroate. 6-(Hydroxymethyl)-7,8-dihydropterin + 4-Aminobenzoate <=> Dihydropteroate + H2O (R03066, EC 2.5.1.15). Catalysed by dihydropteroate synthase: folP1 (MP11Mi_09160).
- 6-Hydroxymethyl-7,8-dihydropterin diphosphate => Dihydropteroate. 6-Hydroxymethyl-7,8-dihydropterin diphosphate + 4-Aminobenzoate <=> Diphosphate + Dihydropteroate (R03067, EC 2.5.1.15). Catalysed by dihydropteroate synthase: folP1.
- GTP => 2,5-Diamino-6-(5-phospho-D-ribosylamino)pyrimidin-4(3H)-one. GTP + 4 H2O <=> Formate + 2,5-Diamino-6-(5-phospho-D-ribosylamino)pyrimidin-4(3H)-one + 2 Orthophosphate (R00425, EC 3.5.4.25). Catalysed by 3,4-dihydroxy 2-butanone 4-phosphate synthase / GTP cyclohydrolase II: ribBA (MP11Mi_33040).
- Chorismate => 4-Amino-4-deoxychorismate. Chorismate + L-Glutamine <=> 4-Amino-4-deoxychorismate + L-Glutamate (R01716, EC 2.6.1.85). Catalysed by para-aminobenzoate synthetase component II: trpG (MP11Mi_12830); para-aminobenzoate synthetase component I: menF_1 (MP11Mi_05740).
